# Protein biosynthesis > organelle machinery > mitochondrial ribosome > large ribosomal subunit proteome > component mtRPL20

Organism: Medicago truncatula
Source: MapMan bin assignment (PLAZA 5.0)

Genes assigned to this bin (2):
- Medtr0027s0250
- Medtr5g087380

Identifier: 17.7.1.1.19
Parent bin: Protein biosynthesis > organelle machinery > mitochondrial ribosome > large ribosomal subunit proteome
